# DNA damage response > nucleotide excision repair (NER) > multi-functional TFIIh complex > CAK kinase module > cyclin subunit

Organism: Amborella trichopoda
Source: MapMan bin assignment (PLAZA 5.0)

Genes assigned to this bin (1):
- ATR0053G060

Identifier: 14.6.3.1.2
Parent bin: DNA damage response > nucleotide excision repair (NER) > multi-functional TFIIh complex > CAK kinase module
